Pyrroloquinoline quinone biosynthesis in Luminiphilus syltensis NOR5-1B

Class: Cofactor biosynthesis. Proteins placed by automatic annotation (unreviewed entries).

Member: pyrroloquinoline-quinone synthase (EC 1.3.3.11). Genes: pqqC (NOR51B_220, B8KVB5)
  6-(2-amino-2-carboxyethyl)-7,8-dioxo-1,2,3,4,7,8-hexahydroquinoline-2,4-dicarboxylate + 3 O2 = pyrroloquinoline quinone + 2 H2O2 + 2 H2O + H(+) [RHEA:10692]
Member: PqqA peptide cyclase (EC 1.21.98.4). Genes: pqqE (NOR51B_668, B8KVB3)
  [PQQ precursor protein] + S-adenosyl-L-methionine = E-Y cross-linked-[PQQ precursor protein] + 5'-deoxyadenosine + L-methionine + H(+) [RHEA:56836]
Other members. Genes: pqqD (NOR51B_2741, B8KVB4), pqqB (NOR51B_336, B8KVB6)
